A KEGG organism pathway
Organism: Thermotoga maritima MSB8 (Prokaryotes > Bacteria > Thermotogota > Thermotoga)
Projected from a reference pathway through KEGG orthologs, so not all of it need apply to this organism.

Reaction sequence 1:
Step 1: 5-Phospho-alpha-D-ribose 1-diphosphate <=> 1-(5-Phospho-D-ribosyl)-ATP. 1-(5-Phospho-D-ribosyl)-ATP + Diphosphate <=> ATP + 5-Phospho-alpha-D-ribose 1-diphosphate (R01071, EC 2.4.2.17). Catalysed by ATP phosphoribosyltransferase: Tmari_1046.
Step 2: 1-(5-Phospho-D-ribosyl)-ATP => Phosphoribosyl-AMP. 1-(5-Phospho-D-ribosyl)-ATP + H2O <=> Phosphoribosyl-AMP + Diphosphate (R04035, EC 3.6.1.31). Catalysed by phosphoribosyl-AMP cyclohydrolase / phosphoribosyl-ATP pyrophosphohydrolase: Tmari_1039.
Step 3: Phosphoribosyl-AMP => 5-(5-Phospho-D-ribosylaminoformimino)-1-(5-phosphoribosyl)-imidazole-4-carboxamide. Phosphoribosyl-AMP + H2O <=> 5-(5-Phospho-D-ribosylaminoformimino)-1-(5-phosphoribosyl)-imidazole-4-carboxamide (R04037, EC 3.5.4.19). Catalysed by phosphoribosyl-AMP cyclohydrolase / phosphoribosyl-ATP pyrophosphohydrolase: Tmari_1039.
Step 4: 5-(5-Phospho-D-ribosylaminoformimino)-1-(5-phosphoribosyl)-imidazole-4-carboxamide <=> N-(5'-Phospho-D-1'-ribulosylformimino)-5-amino-1-(5''-phospho-D-ribosyl)-4-imidazolecarboxamide (R04640, EC 5.3.1.16). Catalysed by phosphoribosylformimino-5-aminoimidazole carboxamide ribotide isomerase: Tmari_1041.
Step 5: N-(5'-Phospho-D-1'-ribulosylformimino)-5-amino-1-(5''-phospho-D-ribosyl)-4-imidazolecarboxamide => D-erythro-1-(Imidazol-4-yl)glycerol 3-phosphate. N-(5'-Phospho-D-1'-ribulosylformimino)-5-amino-1-(5''-phospho-D-ribosyl)-4-imidazolecarboxamide + L-Glutamine <=> D-erythro-1-(Imidazol-4-yl)glycerol 3-phosphate + 1-(5'-Phosphoribosyl)-5-amino-4-imidazolecarboxamide + L-Glutamate (R04558, EC 4.3.2.10). Catalysed by imidazole glycerol-phosphate synthase subunit HisF: Tmari_1040; imidazole glycerol-phosphate synthase subunit HisH: Tmari_1042.
Step 6: D-erythro-1-(Imidazol-4-yl)glycerol 3-phosphate => 3-(Imidazol-4-yl)-2-oxopropyl phosphate. D-erythro-1-(Imidazol-4-yl)glycerol 3-phosphate <=> 3-(Imidazol-4-yl)-2-oxopropyl phosphate + H2O (R03457, EC 4.2.1.19). Catalysed by imidazoleglycerol-phosphate dehydratase: Tmari_1043.
Step 7: 3-(Imidazol-4-yl)-2-oxopropyl phosphate <=> L-Histidinol phosphate. L-Histidinol phosphate + 2-Oxoglutarate <=> 3-(Imidazol-4-yl)-2-oxopropyl phosphate + L-Glutamate (R03243, EC 2.6.1.9). Catalysed by histidinol-phosphate aminotransferase: Tmari_1044.
Step 8: L-Histidinol phosphate => L-Histidinol. L-Histidinol phosphate + H2O <=> L-Histidinol + Orthophosphate (R03013, EC 3.1.3.15). Catalysed by histidinol-phosphatase (PHP family): Tmari_0805.
Step 9: L-Histidinol => L-Histidinal. L-Histidinol + NAD+ <=> L-Histidinal + NADH + H+ (R03012, EC 1.1.1.23). Catalysed by histidinol dehydrogenase: Tmari_1045.
Step 10: L-Histidinal => L-Histidine. L-Histidinal + H2O + NAD+ <=> L-Histidine + NADH + H+ (R01163, EC 1.1.1.23). Catalysed by histidinol dehydrogenase: Tmari_1045.

Further reactions:
- N-Formimino-L-glutamate <=> L-Glutamate. 5-Formiminotetrahydrofolate + L-Glutamate <=> Tetrahydrofolate + N-Formimino-L-glutamate (R02287, EC 2.1.2.5). Catalysed by glutamate formiminotransferase / 5-formyltetrahydrofolate cyclo-ligase: Tmari_0845.

Name of this pathway: Histidine metabolism - Thermotoga maritima MSB8
KEGG pathway tmm00340
Class: Metabolism > Amino acid metabolism

Modules complete in this genome:
- Histidine biosynthesis, PRPP => histidine (M00026)
